Fatty acid oxidation in Brevibacillus brevis FJAT 0809 GLX
Subsystem of AGORA2 Brevibacillus brevis FJAT 0809 GLX, a genome-scale metabolic model of Brevibacillus brevis FJAT 0809 GLX, version 2.01. It holds 22 reactions and 42 genes.

reaction | equation | compartment | EC | gene rule | PMID
ACACT2r: acetyl-CoA C-acyltransferase (butanoyl-CoA) (r) | Acetyl-CoA + Butanoyl-CoA <=> 3-Oxohexanoyl-CoA + CoA | cytosol | 2.3.1.16 | MYS_RS0108565 or (MYS_RS0108765 or MYS_RS0116150 or MYS_RS0116145 or MYS_RS0106355 or MYS_RS0101885 or MYS_RS0124790) or (WP_016740186.1 or WP_016740157.1 or WP_016741465.1 or MYS_RS0124790 or WP_016739799.1 or MYS_RS0108765 or MYS_RS0116150 or MYS_RS0101885 or WP_016739014.1 or MYS_RS0116145 or WP_016741466.1 or MYS_RS0106355 or WP_016742937.1) | -
ACACT3r: acetyl-CoA C-acyltransferase (hexanoyl-CoA) (r) | Acetyl-CoA + Hexanoyl-CoA (n-C6:0CoA) <=> 3-Oxooctanoyl-CoA + CoA | cytosol | 2.3.1.16 | MYS_RS0108565 or (MYS_RS0116145 or MYS_RS0116150 or MYS_RS0108765 or MYS_RS0106355 or MYS_RS0101885 or MYS_RS0124790) | -
ACACT4r: acetyl-CoA C-acyltransferase (octanoyl-CoA) (r) | Acetyl-CoA + Octanoyl-CoA (n-C8:0CoA) <=> 3-Oxodecanoyl-CoA + CoA | cytosol | 2.3.1.16 | MYS_RS0108565 or (MYS_RS0124790 or MYS_RS0116145 or MYS_RS0116150 or MYS_RS0108765 or MYS_RS0101885 or MYS_RS0106355) | -
ACACT5r: acetyl-CoA C-acyltransferase (decanoyl-CoA) (r) | Acetyl-CoA + Decanoyl-CoA (n-C10:0CoA) <=> 3-Oxododecanoyl-CoA + CoA | cytosol | 2.3.1.16 | MYS_RS0108565 or (MYS_RS0124790 or MYS_RS0106355 or MYS_RS0101885 or MYS_RS0108765 or MYS_RS0116150 or MYS_RS0116145) | -
ACACT6r: acetyl-CoA C-acyltransferase (dodecanoyl-CoA) (r) | Acetyl-CoA + Dodecanoyl-CoA (n-C12:0CoA) <=> 3-Oxotetradecanoyl-CoA + CoA | cytosol | 2.3.1.16 | MYS_RS0108565 or (MYS_RS0124790 or MYS_RS0106355 or MYS_RS0101885 or MYS_RS0116150 or MYS_RS0108765 or MYS_RS0116145) | -
ACACT7r: acetyl-CoA C-acyltransferase (tetradecanoyl-CoA) (r) | Acetyl-CoA + Tetradecanoyl-CoA (n-C14:0CoA) <=> 3-oxopalmitoyl-CoA(4-) + CoA | cytosol | 2.3.1.16 | MYS_RS0108565 or (MYS_RS0124790 or MYS_RS0116150 or MYS_RS0108765 or MYS_RS0116145 or MYS_RS0101885 or MYS_RS0106355) | -
ACCOAC: Acetyl Coenzyme A Carboxylase | Acetyl-CoA + ATP + Bicarbonate => ADP + H+ + Malonyl-CoA + phosphate | cytosol | 6.4.1.2 | WP_016740707.1 | -
MCOATA: Malonyl Coenzyme A-Acp Transacylase | acyl carrier protein + Malonyl-CoA <=> CoA + Malonyl-[acyl-carrier protein] | cytosol | 2.3.1.85 | MYS_RS29900 or WP_016743278.1 or MYS_RS0122055 or MYS_RS0126745 or MYS_RS0128385 or MYS_RS0121505 or MYS_RS29890 or MYS_RS0121510 or MYS_RS0128380 | -
ACACPT: acetyl-[acyl-carrier-protein]: malonateS-[acyl-carrier-protein]transferase | Malonate + Acetyl-ACP <=> Acetate + Malonyl-[acyl-carrier protein] | cytosol | - | WP_016742104.1 | -
ACOATA: Acetyl Coenzyme A Acp Transacylase | acyl carrier protein + Acetyl-CoA <=> Acetyl-ACP + CoA | cytosol | 2.3.1.38 | (MYS_RS0110125 or MYS_RS0126740 or MYS_RS0102850) and (MYS_RS0125790 or MYS_RS0126760) | -
FACOAE160: fatty-acid-CoA thioesterase (hexadecanoate) | H2O + Palmitoyl-CoA (n-C16:0CoA) => CoA + H+ + Hexadecanoate (n-C16:0) | cytosol | 3.1.2.2, 3.1.2.22 | MYS_RS0100165 or WP_016738931.1 | -
FACOAE180: fatty-acid-CoA thioesterase (octadecanoate) | H2O + Stearoyl-CoA (n-C18:0CoA) => CoA + H+ + octadecanoate (n-C18:0) | cytosol | 3.1.2.2 | WP_016738931.1 or MYS_RS0100165 | -
FACOAE181: fatty-acid-CoA thioesterase (octadecenoate) | H2O + Octadecenoyl-CoA (n-C18:1CoA) => CoA + H+ + octadecenoate (n-C18:1) | cytosol | - | MYS_RS0100165 or WP_016738931.1 | -
HACLCOAOR: (3S)-3-Hydroxyacyl-CoA:NAD+ oxidoreductase | (S)-3-Hydroxyacyl-CoA + NAD+ <=> 3-Oxoacyl-CoA + H+ + NADH | cytosol | - | WP_016742936.1 or MYS_RS0120035 or MYS_RS0124785 or MYS_RS0116135 | -
HBCOAOR: (S)-3-Hydroxybutanoyl-CoA:NADP+ oxidoreductase | 3-Hydroxybutanoyl-CoA + NADP+ <=> Acetoacetyl-CoA + 2 H+ + NADPH | cytosol | - | WP_016740158.1 or MYS_RS0108570 or WP_016741464.1 or WP_016741706.1 or MYS_RS0116140 or MYS_RS0116135 or WP_016741463.1 | -
HMR_0350: Palmitoyl Coenzyme A Hydrolase | H2O + alpha-Linolenoyl-CoA => CoA + H+ + alpha-linolenate | cytosol | 3.1.2.2 | MYS_RS0100165 or WP_016738931.1 | -
HMR_0362: Palmitoyl Coenzyme A Hydrolase | H2O + timnodonyl coenzyme A => CoA + H+ + timnodonic acid C20:5, n-3 | cytosol | 3.1.2.2 | MYS_RS0100165 or WP_016738931.1 | -
HMR_0378: Palmitoyl Coenzyme A Hydrolase | cervonyl coenzyme A + H2O => CoA + cervonic acid, C22:6 n-3 + H+ | cytosol | 3.1.2.2 | WP_016738931.1 or MYS_RS0100165 | -
HMR_0398: Palmitoyl Coenzyme A Hydrolase | H2O + linoleic coenzyme A => CoA + H+ + linoleate | cytosol | 3.1.2.2 | WP_016738931.1 or MYS_RS0100165 | -
HMR_0402: Palmitoyl Coenzyme A Hydrolase | H2O + gamma-linolenoyl-CoA(4-) => CoA + H+ + gamma-linolenate | cytosol | 3.1.2.2 | MYS_RS0100165 or WP_016738931.1 | -
HMR_0406: Palmitoyl Coenzyme A Hydrolase | dihomo-gamma-linolenyl coenzyme A + H2O => CoA + dihomo-gamma-linolenic acid (n-6) + H+ | cytosol | 3.1.2.2 | MYS_RS0100165 or WP_016738931.1 | -
HMR_0410: Palmitoyl Coenzyme A Hydrolase | arachidonoyl-CoA(4-) + H2O => arachidonate + CoA + H+ | cytosol | 3.1.2.2 | MYS_RS0100165 or WP_016738931.1 | -